Phenylpropanoid biosynthesis, initial reactions

Organism: Trifolium pratense
Source: Plant Reactome R-TPR-1119582; GO: coumarin biosynthetic process (GO:0009805)

Inferred computationally, by protein orthology, from the curated rice pathway; names of forms and residue numbers follow that pathway's proteins.

Parent pathway: Secondary metabolism

Steps in order:

Reaction 1: Phenylalanine ammonia-lyase
Reaction: L-Phe -> NH3 + trans-cinnamate
Compartment: cytosol
Catalysed by: Homologues of phenylalanine ammonia-lyase (LOC_OS04G43760.1), phenylalanine ammonia-lyase activity (EC 4.3.1.24)
Where:
  L-Phe = L-phenylalanine zwitterion
  trans-cinnamate = trans-cinnamic acid
  Homologues of phenylalanine ammonia-lyase (LOC_OS04G43760.1) = any of LOC123892914, LOC123907091, Tp57577_TGAC_v2_gene16065, LOC123923332, LOC123919623, Tp57577_TGAC_v2_gene16058, Tp57577_TGAC_v2_gene9372, Tp57577_TGAC_v2_gene11622
Follows, from another pathway: aromatic amino acid transferase (in Phenylalanine biosynthesis I)
Followed by: step 2

Reaction 2: Trans-cinnamate 4-monooxygenase
Reaction: trans-cinnamate + O2 + NADPH + H+ -> H2O + NADP+ + 4-coumarate
Compartment: cytosol
Catalysed by: Trans-cinnamate 4-monooxygenase., trans-cinnamate 4-monooxygenase activity (EC 1.14.14.91)
Where:
  4-coumarate = trans-4-coumaric acid
  Trans-cinnamate 4-monooxygenase. = any of Homologues of cytochrome P450 (LOC_OS05G25640.1), LOC123887997
  Homologues of cytochrome P450 (LOC_OS05G25640.1) = any of LOC123887997, Tp57577_TGAC_v2_gene7476

Genes (10): LOC123887997, LOC123892914, LOC123907091, LOC123919623, LOC123923332, Tp57577_TGAC_v2_gene11622, Tp57577_TGAC_v2_gene16058, Tp57577_TGAC_v2_gene16065, Tp57577_TGAC_v2_gene7476, Tp57577_TGAC_v2_gene9372